MapMan bin: Cell cycle organisation > cytokinesis > cell-plate formation
Species: Vaccinium macrocarpon
Database: MapMan bin assignment (PLAZA 5.0)
Identifier: 13.4.2
Parent bin: Cell cycle organisation > cytokinesis
Child terms with annotated genes: Cell cycle organisation > cytokinesis > cell-plate formation > protein kinase (alpha-AURORA/AUR) (1); Cell cycle organisation > cytokinesis > cell-plate formation > alpha-AURORA kinase activator (TPXL2/3) (1); Cell cycle organisation > cytokinesis > cell-plate formation > SNARE cell-plate vesicle fusion complex (9); Cell cycle organisation > cytokinesis > cell-plate formation > cell-plate-SNARE assembly protein (SEC11/KEULE) (2); Cell cycle organisation > cytokinesis > cell-plate formation > cell plate maturation factor (AIR9) (1); Cell cycle organisation > cytokinesis > cell-plate formation > phragmoplastin (DRP1) (5); Cell cycle organisation > cytokinesis > cell-plate formation > phragmoplastin-interacting factor (PHIP1) (1)

Cell cycle organisation > cytokinesis > cell-plate formation > protein kinase (alpha-AURORA/AUR) (1):
- vmacro05268

Cell cycle organisation > cytokinesis > cell-plate formation > alpha-AURORA kinase activator (TPXL2/3) (1):
vmacro06762

Cell cycle organisation > cytokinesis > cell-plate formation > SNARE cell-plate vesicle fusion complex (9):
vmacro00500, vmacro03504, vmacro07259, vmacro08138, vmacro08721, vmacro14116, vmacro14763, vmacro20045, vmacro20914

Cell cycle organisation > cytokinesis > cell-plate formation > cell-plate-SNARE assembly protein (SEC11/KEULE) (2):
vmacro00224, vmacro21011

Cell cycle organisation > cytokinesis > cell-plate formation > cell plate maturation factor (AIR9) (1):
vmacro03398

Cell cycle organisation > cytokinesis > cell-plate formation > phragmoplastin (DRP1) (5):
- vmacro00357
- vmacro21090
- vmacro13535
- vmacro00545
- vmacro13161

Cell cycle organisation > cytokinesis > cell-plate formation > phragmoplastin-interacting factor (PHIP1) (1):
vmacro07150
